L-rhamnose degradation in Trichococcus pasteurii

Class: Carbohydrate degradation. Proteins placed by automatic annotation (unreviewed entries).

Sub-pathway: glycerone phosphate from L-rhamnose
Step 1 of 3: L-rhamnose isomerase (EC 5.3.1.14). Genes: rhaA (TPAS_778, A0A1W1IEB7)
  L-rhamnopyranose = L-rhamnulose [RHEA:23160]
Step 2 of 3: rhamnulokinase (EC 2.7.1.5). Genes: rhaB (TPAS_777, A0A1W1IDL0)
  L-rhamnulose + ATP = L-rhamnulose 1-phosphate + ADP + H(+) [RHEA:20117]
Step 3 of 3: rhamnulose-1-phosphate aldolase (EC 4.1.2.19). Genes: rhaD (TPAS_779, A0A1W1IDJ4)
  L-rhamnulose 1-phosphate = (S)-lactaldehyde + dihydroxyacetone phosphate [RHEA:19689]
